Organism: Miscanthus sinensis
Source: MapMan bin assignment (PLAZA 5.0)

Genes assigned to this bin (2):
- Misin07G464400
- Misin08G259200

MapMan bin: Protein homeostasis > protein quality control > ER Quality Control (ERQC) machinery > BiP chaperone system > nucleotide exchange factor (Grp170)
Identifier: 19.1.1.2.5
Parent bin: Protein homeostasis > protein quality control > ER Quality Control (ERQC) machinery > BiP chaperone system
